Pathway: Propanoate metabolism - Myxococcus faecalis
KEGG pathway mfae00640
Organism: Myxococcus faecalis (Prokaryotes > Bacteria > Myxococcota > Myxococcus)
The steps and any description are KEGG's general ones. This genome's genes are matched to them by orthology.
Only part of this genome's gene assignments is listed here.
Class: Metabolism > Carbohydrate metabolism

[Reactions]
Propanoyl-CoA <=> Propenoyl-CoA. Electron-transferring flavoprotein + Propanoyl-CoA <=> Reduced electron-transferring flavoprotein + Propenoyl-CoA (R04432, EC 1.3.8.1). Catalysed by butyryl-CoA dehydrogenase: VZP55_32255.
Propenoyl-CoA <=> 3-Hydroxypropionyl-CoA. 3-Hydroxypropionyl-CoA <=> Propenoyl-CoA + H2O (R03045, EC 4.2.1.17). Catalysed by enoyl-CoA hydratase: VZP55_08625; 3-hydroxyacyl-CoA dehydrogenase / enoyl-CoA hydratase / 3-hydroxybutyryl-CoA epimerase: fadJ (VZP55_22380).
3-Oxopropanoate => Acetyl-CoA. 3-Oxopropanoate + CoA + NAD+ <=> Acetyl-CoA + CO2 + NADH + H+ (R00705, EC 1.2.1.18, 1.2.1.27). Catalysed by malonate-semialdehyde dehydrogenase (acetylating) / methylmalonate-semialdehyde dehydrogenase: mmsA (VZP55_10280).
3-Oxopropanoate => Acetyl-CoA. 3-Oxopropanoate + CoA + NADP+ <=> Acetyl-CoA + CO2 + NADPH + H+ (R00706, EC 1.2.1.18). Catalysed by malonate-semialdehyde dehydrogenase (acetylating) / methylmalonate-semialdehyde dehydrogenase: mmsA.
(Z)-But-2-ene-1,2,3-tricarboxylate <=> (2S,3R)-3-Hydroxybutane-1,2,3-tricarboxylate. (2S,3R)-3-Hydroxybutane-1,2,3-tricarboxylate <=> (Z)-But-2-ene-1,2,3-tricarboxylate + H2O (R04425, EC 4.2.1.99). Catalysed by aconitate hydratase A / 2-methylisocitrate dehydratase: acnA (VZP55_03415).
(2S,3R)-3-Hydroxybutane-1,2,3-tricarboxylate <=> Succinate. (2S,3R)-3-Hydroxybutane-1,2,3-tricarboxylate <=> Pyruvate + Succinate (R00409, EC 4.1.3.30). Catalysed by isocitrate/methylisocitrate lyase: aceA (VZP55_17105).
Enzyme N6-(dihydrolipoyl)lysine => Enzyme N6-(lipoyl)lysine. Enzyme N6-(dihydrolipoyl)lysine + NAD+ <=> Enzyme N6-(lipoyl)lysine + NADH + H+ (R07618, EC 1.8.1.4). Catalysed by dihydrolipoyl dehydrogenase: lpdA (VZP55_28700).
Acetyl-CoA => Malonyl-CoA. ATP + Acetyl-CoA + HCO3- <=> ADP + Orthophosphate + Malonyl-CoA (R00742, EC 6.4.1.2). Catalysed by acetyl-CoA carboxylase, biotin carboxylase subunit: accC (VZP55_04590), accC (VZP55_20705); acetyl-CoA carboxylase carboxyl transferase subunit beta: accD (VZP55_37380); acetyl-CoA carboxylase biotin carboxyl carrier protein: accB (VZP55_20700).
(S)-Methylmalonate semialdehyde => Propanoyl-CoA. (S)-Methylmalonate semialdehyde + CoA + NAD+ <=> Propanoyl-CoA + CO2 + NADH + H+ (R00935, EC 1.2.1.27). Catalysed by malonate-semialdehyde dehydrogenase (acetylating) / methylmalonate-semialdehyde dehydrogenase: mmsA.
Succinate <=> Succinyl-CoA. ATP + Succinate + CoA <=> ADP + Orthophosphate + Succinyl-CoA (R00405, EC 6.2.1.5). Catalysed by succinyl-CoA synthetase alpha subunit: sucD (VZP55_30845); succinyl-CoA synthetase beta subunit: sucC (VZP55_30840).
